A KEGG organism pathway
Organism: Stenotrophomonas oahuensis (Prokaryotes > Bacteria > other Gammaproteobacteria > Stenotrophomonas)
Derived from the reference map by orthology, which does not show that the pathway is active here.

[Reactions]
L-Selenocysteine => L-Alanine + Hydrogen selenide. L-Selenocysteine + Reduced acceptor <=> Hydrogen selenide + L-Alanine + Acceptor (R03599, EC 4.4.1.16). Catalysed by cysteine desulfurase / selenocysteine lyase: PDM29_12585.
Se-Methyl-L-selenocysteine => Methaneselenol. Se-Methyl-L-selenocysteine + H2O <=> Pyruvate + Ammonia + Methaneselenol (R09366, EC 4.4.1.1). Catalysed by cystathionine gamma-lyase: PDM29_10235.
L-Selenocysteine => L-Selenocystathionine. O-Phosphorylhomoserine + L-Selenocysteine <=> L-Selenocystathionine + Orthophosphate (R04944, EC 2.5.1.48). Catalysed by cystathionine gamma-synthase: PDM29_02135.
Selenohomocysteine => L-Selenomethionine. Selenohomocysteine + 5-Methyltetrahydropteroyltri-L-glutamate <=> L-Selenomethionine + Tetrahydropteroyltri-L-glutamate (R09365, EC 2.1.1.13, 2.1.1.14). Catalysed by 5-methyltetrahydrofolate--homocysteine methyltransferase: PDM29_20175, metH (PDM29_20180); 5-methyltetrahydropteroyltriglutamate--homocysteine methyltransferase: metE (PDM29_08620), PDM29_17745.
L-Selenomethionine => Methaneselenol. L-Selenomethionine + H2O <=> Methaneselenol + Ammonia + 2-Oxobutanoate (R04770, EC 4.4.1.1). Catalysed by cystathionine gamma-lyase: PDM29_10235.
L-Selenomethionine => Selenomethionyl-tRNA(Met). ATP + L-Selenomethionine + tRNA(Met) <=> AMP + Diphosphate + Selenomethionyl-tRNA(Met) (R04773, EC 6.1.1.10). Catalysed by methionyl-tRNA synthetase: metG (PDM29_01510).
L-Selenocysteine => L-Selenocystathionine. O-Succinyl-L-homoserine + L-Selenocysteine <=> L-Selenocystathionine + Succinate (R04946, EC 2.5.1.48). Catalysed by cystathionine gamma-synthase: PDM29_02135.
Selenite => Hydrogen selenide. Hydrogen selenide + 3 NADP+ + 3 H2O <=> Selenite + 3 NADPH + 5 H+ (R03596, EC 1.8.1.9). Catalysed by thioredoxin reductase (NADPH): trxB (PDM29_16770), trxB (PDM29_17260).
Methylselenic acid => Methaneselenol. 2 NADPH + 2 H+ + Methylselenic acid <=> 2 NADP+ + 2 H2O + Methaneselenol (R09372, EC 1.8.1.9). Catalysed by thioredoxin reductase (NADPH): trxB.

Name of this pathway: Selenocompound metabolism - Stenotrophomonas oahuensis
KEGG pathway sou00450
Class: Metabolism > Metabolism of other amino acids
